Pathway: Steroid biosynthesis - Chondrus crispus (carragheen)
KEGG pathway ccp00100
Organism: Chondrus crispus (carragheen) (Eukaryotes > Plants > Red algae > Florideophyceae)
Projected from a reference pathway through KEGG orthologs, so not all of it need apply to this organism.
Only part of this genome's gene assignments is listed here.
Class: Metabolism > Lipid metabolism

## Reactions
(S)-2,3-Epoxysqualene <=> Cycloartenol (R03200, EC 5.4.99.8). Catalysed by cycloartenol synthase: CHC_T00008265001.
Cycloeucalenol <=> Obtusifoliol (R03775, EC 5.5.1.9). Catalysed by cycloeucalenol cycloisomerase: CHC_T00002985001.
Obtusifoliol => 4alpha-Methyl-5alpha-ergosta-8,14,24(28)-trien-3beta-ol. Obtusifoliol + 3 [Reduced NADPH---hemoprotein reductase] + 3 Oxygen <=> 4alpha-Methyl-5alpha-ergosta-8,14,24(28)-trien-3beta-ol + Formate + 3 [Oxidized NADPH---hemoprotein reductase] + 4 H2O (R05731, EC 1.14.14.154). Catalysed by sterol 14alpha-demethylase: CHC_T00009303001.
4alpha-Methyl-5alpha-ergosta-8,14,24(28)-trien-3beta-ol => 4alpha-Methylfecosterol. 4alpha-Methyl-5alpha-ergosta-8,14,24(28)-trien-3beta-ol + NADPH + H+ <=> 4alpha-Methylfecosterol + NADP+ (R07483, EC 1.3.1.70). Catalysed by Delta14-sterol reductase: CHC_T00003466001.
24-Ethylidenelophenol => 4alpha-Carboxy-stigmasta-7,24(24(1))-dien-3beta-ol. 24-Ethylidenelophenol + 6 Ferrocytochrome b5 + 3 Oxygen + 6 H+ <=> 4alpha-Carboxy-stigmasta-7,24(24(1))-dien-3beta-ol + 6 Ferricytochrome b5 + 4 H2O (R12379, EC 1.14.18.11). Catalysed by plant 4alpha-monomethylsterol monooxygenase: CHC_T00010320001.
Delta7-Avenasterol => 5-Dehydroavenasterol. Delta7-Avenasterol + 2 Ferrocytochrome b5 + Oxygen + 2 H+ <=> 5-Dehydroavenasterol + 2 Ferricytochrome b5 + 2 H2O (R07486, EC 1.14.19.20). Catalysed by Delta7-sterol 5-desaturase: CHC_T00006481001.
Isofucosterol => beta-Sitosterol. Isofucosterol + NADPH + H+ <=> beta-Sitosterol + NADP+ (R07488, EC 1.3.1.-). Catalysed by Delta24-sterol reductase: CHC_T00002789001.
24-Methylenelophenol => 3beta-Hydroxyergosta-7,24(24(1))-dien-4alpha-carboxylate. 24-Methylenelophenol + 6 Ferrocytochrome b5 + 3 Oxygen + 6 H+ <=> 3beta-Hydroxyergosta-7,24(24(1))-dien-4alpha-carboxylate + 6 Ferricytochrome b5 + 4 H2O (R12378, EC 1.14.18.11). Catalysed by plant 4alpha-monomethylsterol monooxygenase: CHC_T00010320001.
Episterol => 5-Dehydroepisterol. Episterol + 2 Ferrocytochrome b5 + Oxygen + 2 H+ <=> 5-Dehydroepisterol + 2 Ferricytochrome b5 + 2 H2O (R07491, EC 1.14.19.20). Catalysed by Delta7-sterol 5-desaturase: CHC_T00006481001.
24-Methylenecholesterol => Campesterol. 24-Methylenecholesterol + NADPH + H+ <=> Campesterol + NADP+ (R07493, EC 1.3.1.-). Catalysed by Delta24-sterol reductase: CHC_T00002789001.
trans,trans-Farnesyl diphosphate => Presqualene diphosphate. 2 trans,trans-Farnesyl diphosphate <=> Diphosphate + Presqualene diphosphate (R00702, EC 2.5.1.21). Catalysed by farnesyl-diphosphate farnesyltransferase: CHC_T00001581001.
Presqualene diphosphate => Squalene. Presqualene diphosphate + NADPH + H+ <=> Diphosphate + Squalene + NADP+ (R02872, EC 2.5.1.21). Catalysed by farnesyl-diphosphate farnesyltransferase: CHC_T00001581001.
Lanosterol => 4,4-Dimethyl-5alpha-cholesta-8,14,24-trien-3beta-ol. Lanosterol + 3 [Reduced NADPH---hemoprotein reductase] + 3 Oxygen <=> 4,4-Dimethyl-5alpha-cholesta-8,14,24-trien-3beta-ol + Formate + 3 [Oxidized NADPH---hemoprotein reductase] + 4 H2O (R05640, EC 1.14.14.154). Catalysed by sterol 14alpha-demethylase: CHC_T00009303001.
4,4-Dimethyl-5alpha-cholesta-8,14,24-trien-3beta-ol => 14-Demethyllanosterol. 14-Demethyllanosterol + NADP+ <=> 4,4-Dimethyl-5alpha-cholesta-8,14,24-trien-3beta-ol + NADPH + H+ (R05639, EC 1.3.1.70). Catalysed by Delta14-sterol reductase: CHC_T00003466001.
Fecosterol <=> Episterol (R07497). Catalysed by C-8 sterol isomerase: CHC_T00001257001.
Zymosterol <=> 5alpha-Cholest-8-en-3beta-ol. Zymosterol + NADPH + H+ <=> 5alpha-Cholest-8-en-3beta-ol + NADP+ (R07498, EC 1.3.1.72). Catalysed by Delta24-sterol reductase: CHC_T00002789001.
Lathosterol => 7-Dehydrocholesterol. Lathosterol + 2 Ferrocytochrome b5 + Oxygen + 2 H+ <=> 7-Dehydrocholesterol + 2 Ferricytochrome b5 + 2 H2O (R07215, EC 1.14.19.20). Catalysed by Delta7-sterol 5-desaturase: CHC_T00006481001.
Episterol => 5,7,24(28)-Ergostatrienol. Episterol + 2 Ferrocytochrome b5 + Oxygen + 2 H+ <=> 5,7,24(28)-Ergostatrienol + 2 Ferricytochrome b5 + 2 H2O (R07505). Catalysed by Delta7-sterol 5-desaturase: CHC_T00006481001.
24-Methylenecholesterol => 24-epi-Campesterol. 24-Methylenecholesterol + NADPH + H+ <=> 24-epi-Campesterol + NADP+ (R11096, EC 1.3.1.-). Catalysed by Delta24-sterol reductase: CHC_T00002789001.
Lanosterol <=> 24,25-Dihydrolanosterol. Lanosterol + NADPH + H+ <=> 24,25-Dihydrolanosterol + NADP+ (R03689, EC 1.3.1.72). Catalysed by Delta24-sterol reductase: CHC_T00002789001.
Lanosterol => 4,4-Dimethyl-5alpha-cholesta-8,14,24-trien-3beta-ol. Lanosterol + 6 Reduced ferredoxin + 6 H+ + 3 Oxygen <=> 4,4-Dimethyl-5alpha-cholesta-8,14,24-trien-3beta-ol + Formate + 6 Oxidized ferredoxin + 4 H2O (R12323, EC 1.14.15.36). Catalysed by sterol 14alpha-demethylase: CHC_T00009303001.
14-Demethyllanosterol <=> 4,4-Dimethyl-5alpha-cholesta-8-en-3beta-ol. 14-Demethyllanosterol + NADPH + H+ <=> 4,4-Dimethyl-5alpha-cholesta-8-en-3beta-ol + NADP+ (R07499, EC 1.3.1.72). Catalysed by Delta24-sterol reductase: CHC_T00002789001.
7-Dehydrodesmosterol <=> 7-Dehydrocholesterol. 7-Dehydrodesmosterol + NADPH + H+ <=> 7-Dehydrocholesterol + NADP+ (R07507, EC 1.3.1.72). Catalysed by Delta24-sterol reductase: CHC_T00002789001.
Lathosterol <=> 5alpha-Cholesta-7,24-dien-3beta-ol. Lathosterol + NADP+ <=> 5alpha-Cholesta-7,24-dien-3beta-ol + NADPH + H+ (R05703, EC 1.3.1.72). Catalysed by Delta24-sterol reductase: CHC_T00002789001.
Cholesterol <=> Desmosterol. Cholesterol + NADP+ <=> Desmosterol + H+ + NADPH (R01457, EC 1.3.1.72). Catalysed by Delta24-sterol reductase: CHC_T00002789001.
Cholesterol ester => Cholesterol. Cholesterol ester + H2O <=> Cholesterol + Fatty acid (R01462, EC 3.1.1.13). Catalysed by TAG lipase / steryl ester hydrolase / phospholipase A2 / LPA acyltransferase: CHC_T00000853001.
